7,8-dihydroneopterin triphosphate biosynthesis in Periweissella fabalis

Class: Cofactor biosynthesis. Proteins placed by automatic annotation (unreviewed entries).

Sub-pathway: 7,8-dihydroneopterin triphosphate from GTP
Step 1 of 1: GTP cyclohydrolase I (EC 3.5.4.16). Genes: folE (HF964_03345, A0A7X6N234)
  GTP + H2O = 7,8-dihydroneopterin 3'-triphosphate + formate + H(+) [RHEA:17473]
